L-lysine biosynthesis via DAP pathway in Halpernia frigidisoli

Class: Amino-acid biosynthesis. Proteins placed by automatic annotation (unreviewed entries).

Sub-pathway: (S)-tetrahydrodipicolinate from L-aspartate
Step 1 of 4: aspartate kinase (EC 2.7.2.4). Genes: SAMN05443292_1417 (A0A1I3FJ33)
  L-aspartate + ATP = 4-phospho-L-aspartate + ADP [RHEA:23776]
Step 2 of 4: aspartate-semialdehyde dehydrogenase (EC 1.2.1.11). Genes: asd (SAMN05443292_2250, A0A1I3HJJ2)
  L-aspartate 4-semialdehyde + phosphate + NADP(+) = 4-phospho-L-aspartate + NADPH + H(+) [RHEA:24284]
Step 3 of 4: 4-hydroxy-tetrahydrodipicolinate synthase (EC 4.3.3.7). Genes: dapA (SAMN05443292_1279, A0A1I3FC42)
  L-aspartate 4-semialdehyde + pyruvate = (2S,4S)-4-hydroxy-2,3,4,5-tetrahydrodipicolinate + H2O + H(+) [RHEA:34171]
Step 4 of 4: 4-hydroxy-tetrahydrodipicolinate reductase (EC 1.17.1.8). Genes: dapB (SAMN05443292_0906, A0A1I3E6X6)
  (S)-2,3,4,5-tetrahydrodipicolinate + NADP(+) + H2O = (2S,4S)-4-hydroxy-2,3,4,5-tetrahydrodipicolinate + NADPH + H(+) [RHEA:35331]
  (S)-2,3,4,5-tetrahydrodipicolinate + NAD(+) + H2O = (2S,4S)-4-hydroxy-2,3,4,5-tetrahydrodipicolinate + NADH + H(+) [RHEA:35323]

Sub-pathway: DL-2,6-diaminopimelate from LL-2,6-diaminopimelate
Step 1 of 1: diaminopimelate epimerase (EC 5.1.1.7). Genes: dapF (SAMN05443292_0827, A0A1I3E239)
  (2S,6S)-2,6-diaminopimelate = meso-2,6-diaminopimelate [RHEA:15393]

Sub-pathway: L-lysine from DL-2,6-diaminopimelate
Step 1 of 1: diaminopimelate decarboxylase (EC 4.1.1.20). Genes: lysA (SAMN05443292_2373, A0A1I3HSW4)
  meso-2,6-diaminopimelate + H(+) = L-lysine + CO2 [RHEA:15101]
